One subsystem of EMBL GEMs Labrenzia alba CECT 5095, a genome-scale metabolic model of Labrenzia alba CECT 5095: 5 reactions and 15 genes.
The model file names no subsystems; reactions are grouped by the subsystem or pathway that their identifiers have in BiGG, VMH, KEGG or MetaCyc, so a group may be only a fragment of its pathway.

- L-Alanine <=> D-Alanine in the cytosol. Alanine racemase (EC 5.1.1.1), encoded by WP_082442819.1.
- 2-Oxoglutarate + L-Alanine <=> L-Glutamate + Pyruvate in the cytosol. L-alanine transaminase (EC 2.6.1.2), encoded by WP_055114073.1 or WP_055115723.1 or WP_055116391.1 or WP_055118940.1 or WP_055120382.1.
- 2-Oxoglutarate + L-Aspartate <=> L-Glutamate + Oxaloacetate in the cytosol. Aspartate transaminase (EC 2.6.1.1), encoded by WP_055111595.1 or WP_055115723.1 or WP_055116291.1 or WP_055116391.1 or WP_055117560.1 or WP_055117672.1 or WP_055121140.1.
- L-Aspartate + ATP + L-Glutamine + H2O => AMP + L-Asparagine + L-Glutamate + H+ + Diphosphate in the cytosol. Asparagine synthase (glutamine-hydrolysing) (EC 6.3.5.4), encoded by WP_055112024.1 or ACO6TI_RS26200 or WP_082442994.1.
- L-Aspartate + H2O + O2 => Hydrogen peroxide + Ammonium + Oxaloacetate in the cytosol. L-aspartate oxidase (EC 1.4.3.2), encoded by WP_055111267.1.

Genes: WP_082442819.1, WP_055114073.1, WP_055115723.1, WP_055116391.1, WP_055118940.1, WP_055120382.1, WP_055112024.1, ACO6TI_RS26200, WP_082442994.1, WP_055111267.1, WP_055111595.1, WP_055116291.1, WP_055117560.1, WP_055117672.1, WP_055121140.1

Subsystem: Alanine and Aspartate Metabolism